Reactions with no subsystem in Auraticoccus monumenti MON 2 2
Subsystem of EMBL GEMs Auraticoccus monumenti MON 2 2, a genome-scale metabolic model of Auraticoccus monumenti MON 2 2. It holds 15 reactions and 7 genes.

1. Arsenate reductase (thioredoxin), EC 1.20.4.4
   Arsenate + Reduced thioredoxin -> Arsenite + H2O + Oxidized thioredoxin  (cytosol)
   Genes: WP_090593751.1

2. 3 hydroxyacyl CoA dehydratase  3 hydroxydodecanoyl CoA
   (S)-3-Hydroxydodecanoyl-CoA <-> H2O + Trans Dodec 2 enoyl CoA  (cytosol)
   Genes: WP_090594410.1

3. Ferredoxin : nadp reductase
   H+ + NADH + 2 NADP+ + Ferredoxin (reduced form 4:2) -> NAD+ + 2 NADPH + Ferredoxin (oxidized form 4:2)  (cytosol)
   Genes: WP_090594020.1

4. Glutathione peroxidase
   Oxidized glutathione + 2 H2O <-> 2 Reduced glutathione + Hydrogen peroxide  (extracellular space)
   Genes: WP_090596242.1

5. Acetohydroxy acid isomeroreductase, EC 1.1.1.86
   (S)-2-Acetolactate + H+ + NADPH -> (R)-2,3-Dihydroxy-3-methylbutanoate + NADP+  (cytosol)
   Genes: WP_090595096.1

6. 3-ketoacyl-CoA thiolase, EC 2.3.1.9
   3-Oxohexanoyl-CoA + CoA -> Acetyl-CoA + Butanoyl-CoA  (cytosol)
   Genes: WP_090594889.1

7. Hydroxymethylglutaryl CoA synthase (ir), EC 2.3.3.10
   Acetoacetyl-CoA + Acetyl-CoA + H2O -> CoA + H+ + Hydroxymethylglutaryl CoA  (cytosol)

8. 3-ketoacyl-CoA thiolase, EC 2.3.1.9
   3-Oxooctanoyl-CoA + CoA -> Acetyl-CoA + Hexanoyl-CoA (n-C6:0CoA)  (cytosol)
   Genes: WP_090594889.1

9. 3-ketoacyl-CoA thiolase, EC 2.3.1.9
   3-Oxodecanoyl-CoA + CoA -> Acetyl-CoA + Octanoyl-CoA (n-C8:0CoA)  (cytosol)
   Genes: WP_090594889.1

10. 3-ketoacyl-CoA thiolase, EC 2.3.1.9
   3-Oxododecanoyl-CoA + CoA -> Acetyl-CoA + Decanoyl-CoA (n-C10:0CoA)  (cytosol)
   Genes: WP_090594889.1

11. 3-ketoacyl-CoA thiolase, EC 2.3.1.9
   3-Oxotetradecanoyl-CoA + CoA -> Acetyl-CoA + Dodecanoyl-CoA (n-C12:0CoA)  (cytosol)
   Genes: WP_090594889.1

12. 3-ketoacyl-CoA thiolase, EC 2.3.1.9
   3-Oxohexadecanoyl-CoA + CoA -> Acetyl-CoA + Tetradecanoyl-CoA (n-C14:0CoA)  (cytosol)
   Genes: WP_090594889.1

13. PPGKr, EC 3.1.3.9
   D-Glucose 6-phosphate + H2O -> D-Glucose + Phosphate  (cytosol)
   Genes: WP_090591471.1

14. SCYSSL
   2 Reduced glutathione + S-Sulfo-L-cysteine <-> L-Cysteine + Oxidized glutathione + H+ + Sulfite  (cytosol)

15. Biomass reaction
   0.000215957 10-Formyltetrahydrofolate + 0.497466 L-Alanine + 0.000215957 S-Adenosyl-L-methionine + 0.286451 L-Arginine + 0.233442 L-Asparagine + 0.233442 L-Aspartate + 52.4155 ATP + 0.00504062 Calcium + 0.00504062 Chloride + 0.000557809 CoA + 9.68419e-05 Co2+ + 0.129292 CTP + 0.000686609 Cu2+ + 0.0886878 L-Cysteine + 0.0253397 DATP + 0.0261638 DCTP + 0.0261638 DGTP + 0.0253397 DTTP + 0.000215957 FAD + 0.00650293 Fe2+ + 0.00756142 Fe3+ + 0.254849 L-Glutamine + 0.254849 L-Glutamate + 0.59329 Glycine + 0.208303 GTP + 47.0666 H2O + 0.0917461 L-Histidine + 0.281354 L-Isoleucine + 0.189029 Potassium + 0.436303 L-Leucine + 0.332324 L-Lysine + 0.148832 L-Methionine + 0.00840103 Magnesium + 0.000215957 5,10-Methylenetetrahydrofolate + 0.000669178 Mn2+ + 9.68419e-05 Menaquinol 8 + 0.00177318 NAD+ + 0.000432883 NADP+ + 0.179414 L-Phenylalanine + 0.214074 L-Proline + 0.000215957 Pyridoxal 5'-phosphate + 0.000215957 Riboflavin + 0.208977 L-Serine + 0.004201 Sulfate + 0.000215957 5,6,7,8-Tetrahydrofolate + 0.000215957 Thiamine diphosphate + 0.245675 L-Threonine + 0.0550478 L-Tryptophan + 0.133541 L-Tyrosine + 0.0968419 Undecaprenyl-diphospho-N-acetylmuramoyl-(N-acetylglucosamine)-L-ala-D-glu-meso-2,6-diaminopimeloyl-D-ala-D-ala + 0.139553 UTP + 0.409798 L-Valine + 0.000330231 Zinc -> 52.2462 ADP + 52.2462 H+ + 52.242 Phosphate + 0.749462 Diphosphate  (cytosol)

Genes: WP_090593751.1, WP_090594410.1, WP_090594020.1, WP_090596242.1, WP_090595096.1, WP_090594889.1, WP_090591471.1